Hydrogen sulfide biosynthesis in Photorhabdus namnaonensis

Class: Sulfur metabolism. Proteins placed by automatic annotation (unreviewed entries).

Sub-pathway: sulfite from sulfate
Step 1 of 3: sulfate adenylyltransferase (EC 2.7.7.4). Genes: cysN (Phpb_01881, A0A1B8YIK5), cysD (Phpb_01880, A0A1B8YIN8)
  sulfate + ATP + H(+) = adenosine 5'-phosphosulfate + diphosphate [RHEA:18133]
Step 2 of 3: adenylyl-sulfate kinase (EC 2.7.1.25). Genes: cysC (Phpb_01882, A0A1B8YIK8)
  adenosine 5'-phosphosulfate + ATP = 3'-phosphoadenylyl sulfate + ADP + H(+) [RHEA:24152]
Step 3 of 3: phosphoadenylyl-sulfate reductase (thioredoxin) (EC 1.8.4.8). Genes: cysH_1 (Phpb_01878, A0A1B8YIR5)
  [thioredoxin]-disulfide + sulfite + adenosine 3',5'-bisphosphate + 2 H(+) = [thioredoxin]-dithiol + 3'-phosphoadenylyl sulfate [RHEA:11724]

Sub-pathway: hydrogen sulfide from sulfite (NADPH route)
Step 1 of 1: assimilatory sulfite reductase (NADPH) (EC 1.8.1.2). Genes: cysI (Phpb_01877, A0A1B8YIJ7), cysJ_2 (Phpb_01876, A0A1B8YIP3)
  hydrogen sulfide + 3 NADP(+) + 3 H2O = sulfite + 3 NADPH + 4 H(+) [RHEA:13801]
